Vitamin B6 metabolism - Klebsiella electrica
KEGG pathway ree00750
Organism: Klebsiella electrica (Prokaryotes > Bacteria > Enterobacteria > Klebsiella)
Projected from a reference pathway through KEGG orthologs, so not all of it need apply to this organism.
Class: Metabolism > Metabolism of cofactors and vitamins

Pyridoxal phosphate biosynthesis, erythrose-4P => pyridoxal-P (module M00124, complete in this genome)
(1) D-Erythrose 4-phosphate <=> 4-Phospho-D-erythronate. D-Erythrose 4-phosphate + NAD+ + H2O <=> 4-Phospho-D-erythronate + NADH + H+ (R01825, EC 1.2.1.72). Catalysed by D-erythrose 4-phosphate dehydrogenase: epd (electrica_00757).
(2) 4-Phospho-D-erythronate <=> 2-Oxo-3-hydroxy-4-phosphobutanoate. 4-Phospho-D-erythronate + NAD+ <=> 2-Oxo-3-hydroxy-4-phosphobutanoate + NADH + H+ (R04210, EC 1.1.1.290). Catalysed by erythronate-4-phosphate dehydrogenase: pdxB (electrica_01430).
(3) 2-Oxo-3-hydroxy-4-phosphobutanoate <=> O-Phospho-4-hydroxy-L-threonine. O-Phospho-4-hydroxy-L-threonine + 2-Oxoglutarate <=> 2-Oxo-3-hydroxy-4-phosphobutanoate + L-Glutamate (R05085, EC 2.6.1.52). Catalysed by phosphoserine aminotransferase: serC (electrica_03376).
(4) O-Phospho-4-hydroxy-L-threonine => 2-Amino-3-oxo-4-phosphonooxybutyrate. O-Phospho-4-hydroxy-L-threonine + NAD+ <=> 2-Amino-3-oxo-4-phosphonooxybutyrate + NADH + H+ (R05681, EC 1.1.1.262). Catalysed by 4-hydroxythreonine-4-phosphate dehydrogenase: pdxA1 (electrica_04286).
(5) 2-Amino-3-oxo-4-phosphonooxybutyrate => 3-Amino-2-oxopropyl phosphate. 2-Amino-3-oxo-4-phosphonooxybutyrate <=> 3-Amino-2-oxopropyl phosphate + CO2 (R07406, EC 1.1.1.262). Catalysed by 4-hydroxythreonine-4-phosphate dehydrogenase: pdxA1.
(6) 3-Amino-2-oxopropyl phosphate => Pyridoxine phosphate. 3-Amino-2-oxopropyl phosphate + 1-Deoxy-D-xylulose 5-phosphate <=> Pyridoxine phosphate + Orthophosphate + 2 H2O (R05838, EC 2.6.99.2). Catalysed by pyridoxine 5-phosphate synthase: pdxJ (electrica_01200).
(7) Pyridoxine phosphate => Pyridoxal phosphate. Pyridoxine phosphate + Oxygen <=> Hydrogen peroxide + Pyridoxal phosphate (R00278, EC 1.4.3.5). Catalysed by pyridoxamine 5'-phosphate oxidase: pdxH (electrica_02278).

Further reactions
  O-Phospho-4-hydroxy-L-threonine => 4-Hydroxy-L-threonine. O-Phospho-4-hydroxy-L-threonine + H2O <=> 4-Hydroxy-L-threonine + Orthophosphate (R05086, EC 4.2.3.1). Catalysed by threonine synthase: thrC (electrica_04320).
  Pyridoxine <=> Pyridoxal. Pyridoxine + NADP+ <=> Pyridoxal + NADPH + H+ (R01708, EC 1.1.1.65). Catalysed by pyridoxine 4-dehydrogenase: ydbC (electrica_00844).
  Pyridoxal => Pyridoxal phosphate. ATP + Pyridoxal <=> ADP + Pyridoxal phosphate (R00174, EC 2.7.1.35). Catalysed by pyridoxine kinase: pdxK (electrica_01354), pdxY (electrica_02280).
  Pyridoxine <=> Pyridoxal. Pyridoxine + Oxygen <=> Pyridoxal + Hydrogen peroxide (R01711, EC 1.4.3.5). Catalysed by pyridoxamine 5'-phosphate oxidase: pdxH.
  Pyridoxine => Pyridoxine phosphate. ATP + Pyridoxine <=> ADP + Pyridoxine phosphate (R01909, EC 2.7.1.35). Catalysed by pyridoxine kinase: pdxK, pdxY.
  Pyridoxamine phosphate => Pyridoxal phosphate. Pyridoxamine phosphate + H2O + Oxygen <=> Pyridoxal phosphate + Ammonia + Hydrogen peroxide (R00277, EC 1.4.3.5). Catalysed by pyridoxamine 5'-phosphate oxidase: pdxH.
  Pyridoxamine <=> Pyridoxal. Pyridoxamine + H2O + Oxygen <=> Pyridoxal + Ammonia + Hydrogen peroxide (R01710, EC 1.4.3.5). Catalysed by pyridoxamine 5'-phosphate oxidase: pdxH.
  Pyridoxamine => Pyridoxamine phosphate. ATP + Pyridoxamine <=> ADP + Pyridoxamine phosphate (R02493, EC 2.7.1.35). Catalysed by pyridoxine kinase: pdxK, pdxY.

Modules complete in this genome
  Pyridoxal phosphate biosynthesis, erythrose-4P => pyridoxal-P (M00124)
